MapMan bin: Carbohydrate metabolism > oxidative pentose phosphate pathway > non-oxidative phase
Species: Magnolia biondii
Database: MapMan bin assignment (PLAZA 5.0)
Identifier: 3.9.2
Parent bin: Carbohydrate metabolism > oxidative pentose phosphate pathway
Child terms with annotated genes: Carbohydrate metabolism > oxidative pentose phosphate pathway > non-oxidative phase > ribose 5-phosphate isomerase (2); Carbohydrate metabolism > oxidative pentose phosphate pathway > non-oxidative phase > ribulose-phosphate 3-epimerase (1); Carbohydrate metabolism > oxidative pentose phosphate pathway > non-oxidative phase > transketolase (4); Carbohydrate metabolism > oxidative pentose phosphate pathway > non-oxidative phase > transaldolase (3)

Carbohydrate metabolism > oxidative pentose phosphate pathway > non-oxidative phase > ribose 5-phosphate isomerase (2):
MBI05_g12590_MAGBIO, MBI10_g20067_MAGBIO

Carbohydrate metabolism > oxidative pentose phosphate pathway > non-oxidative phase > ribulose-phosphate 3-epimerase (1):
- MBI11_g07446_MAGBIO

Carbohydrate metabolism > oxidative pentose phosphate pathway > non-oxidative phase > transketolase (4):
- MBI12_g20323_MAGBIO
- MBI12_g20324_MAGBIO
- MBI18_g41468_MAGBIO
- MBI18_g41754_MAGBIO

Carbohydrate metabolism > oxidative pentose phosphate pathway > non-oxidative phase > transaldolase (3):
MBI07_g35982_MAGBIO, MBI07_g48060_MAGBIO, MBI11_g34558_MAGBIO
